L-proline biosynthesis in Cyclospora cayetanensis

Class: Amino-acid biosynthesis. Proteins placed by automatic annotation (unreviewed entries).

Sub-pathway: L-glutamate 5-semialdehyde from L-glutamate
Step 2 of 2: glutamate-5-semialdehyde dehydrogenase (EC 1.2.1.41). Genes: cyc_00268 (A0A1D3D092)
  L-glutamate 5-semialdehyde + phosphate + NADP(+) = L-glutamyl 5-phosphate + NADPH + H(+) [RHEA:19541]

Sub-pathway: L-glutamate 5-semialdehyde from L-ornithine
Step 1 of 1: ornithine aminotransferase (EC 2.6.1.13). Genes: cyc_05082 (A0A1D3D7N3), LOC34621500 (A0A6P6S2F1)
  a 2-oxocarboxylate + L-ornithine = L-glutamate 5-semialdehyde + an L-alpha-amino acid [RHEA:13877]
  L-ornithine + 2-oxoglutarate = L-glutamate 5-semialdehyde + L-glutamate [RHEA:25160]

Sub-pathway: L-proline from L-glutamate 5-semialdehyde
Step 1 of 1: pyrroline-5-carboxylate reductase (EC 1.5.1.2). Genes: cyc_00326 (A0A1D3CTE4)
  L-proline + NADP(+) = (S)-1-pyrroline-5-carboxylate + NADPH + 2 H(+) [RHEA:14109]

Not placed at a step:
Other members. Genes: LOC34617468 (A0A6P5WDZ3)
